Organism: Enterococcus aquimarinus. Proteins placed by automatic annotation (unreviewed entries).

Member: D-alanine--D-alanine ligase (EC 6.3.2.4). Genes: ddl (RU93_GL000996, A0A1L8QW81)
  2 D-alanine + ATP = D-alanyl-D-alanine + ADP + phosphate + H(+) [RHEA:11224]
Member: UDP-N-acetylmuramate dehydrogenase (EC 1.3.1.98). Genes: murB (RU93_GL000853, A0A1L8QPH0)
  UDP-N-acetyl-alpha-D-muramate + NADP(+) = UDP-N-acetyl-3-O-(1-carboxyvinyl)-alpha-D-glucosamine + NADPH + H(+) [RHEA:12248]
Member: glutamate racemase (EC 5.1.1.3). Genes: murI (RU93_GL000223, A0A1L8QXR1)
  L-glutamate = D-glutamate [RHEA:12813]
Member: UDP-N-acetylmuramoyl-L-alanine--D-glutamate ligase (EC 6.3.2.9). Genes: murD (RU93_GL002278, A0A1L8QRV7)
  UDP-N-acetyl-alpha-D-muramoyl-L-alanine + D-glutamate + ATP = UDP-N-acetyl-alpha-D-muramoyl-L-alanyl-D-glutamate + ADP + phosphate + H(+) [RHEA:16429]
Member: UDP-N-acetylglucosamine 1-carboxyvinyltransferase (EC 2.5.1.7). Genes: murA (RU93_GL001486, A0A1L8QVF3), murA (RU93_GL001557, A0A1L8QVP0)
  phosphoenolpyruvate + UDP-N-acetyl-alpha-D-glucosamine = UDP-N-acetyl-3-O-(1-carboxyvinyl)-alpha-D-glucosamine + phosphate [RHEA:18681]
Member: phospho-N-acetylmuramoyl-pentapeptide-transferase (EC 2.7.8.13). Genes: mraY (RU93_GL002279, A0A1L8QS27)
  UDP-N-acetyl-alpha-D-muramoyl-L-alanyl-gamma-D-glutamyl-L-lysyl-D-alanyl-D-alanine + di-trans,octa-cis-undecaprenyl phosphate = Mur2Ac(oyl-L-Ala-gamma-D-Glu-L-Lys-D-Ala-D-Ala)-di-trans,octa-cis-undecaprenyl diphosphate + UMP [RHEA:21920]
Member: undecaprenyldiphospho-muramoylpentapeptide beta-N-acetylglucosaminyltransferase (EC 2.4.1.227). Genes: murG (RU93_GL002277, A0A1L8QRW0)
  Mur2Ac(oyl-L-Ala-gamma-D-Glu-L-Lys-D-Ala-D-Ala)-di-trans,octa-cis-undecaprenyl diphosphate + UDP-N-acetyl-alpha-D-glucosamine = beta-D-GlcNAc-(1->4)-Mur2Ac(oyl-L-Ala-gamma-D-Glu-L-Lys-D-Ala-D-Ala)-di-trans,octa-cis-undecaprenyl diphosphate + UDP + H(+) [RHEA:23192]
Member: UDP-N-acetylmuramate--L-alanine ligase (EC 6.3.2.8). Genes: murC (RU93_GL000170, A0A1L8QXL2)
  UDP-N-acetyl-alpha-D-muramate + L-alanine + ATP = UDP-N-acetyl-alpha-D-muramoyl-L-alanine + ADP + phosphate + H(+) [RHEA:23372]
Member: UDP-N-acetylmuramoyl-tripeptide--D-alanyl-D-alanine ligase (EC 6.3.2.10). Genes: murF (RU93_GL000995, A0A1L8QW77)
  D-alanyl-D-alanine + UDP-N-acetyl-alpha-D-muramoyl-L-alanyl-gamma-D-glutamyl-meso-2,6-diaminopimelate + ATP = UDP-N-acetyl-alpha-D-muramoyl-L-alanyl-gamma-D-glutamyl-meso-2,6-diaminopimeloyl-D-alanyl-D-alanine + ADP + phosphate + H(+) [RHEA:28374]
  UDP-N-acetyl-alpha-D-muramoyl-L-alanyl-gamma-D-glutamyl-L-lysine + D-alanyl-D-alanine + ATP = UDP-N-acetyl-alpha-D-muramoyl-L-alanyl-gamma-D-glutamyl-L-lysyl-D-alanyl-D-alanine + ADP + phosphate + H(+) [RHEA:16085]
Member: lipid II isoglutaminyl synthase (glutamine-hydrolyzing) (EC 6.3.5.13); glutaminase (EC 3.5.1.2). Genes: gatD (RU93_GL000701, A0A1L8QPV7)
  beta-D-GlcNAc-(1->4)-Mur2Ac(oyl-L-Ala-gamma-D-Glu-L-Lys-D-Ala-D-Ala)-di-trans,octa-cis-undecaprenyl diphosphate + L-glutamine + ATP + H2O = beta-D-GlcNAc-(1->4)-Mur2Ac(oyl-L-Ala-D-isoglutaminyl-L-Lys-D-Ala-D-Ala)-di-trans,octa-cis-undecaprenyl diphosphate + L-glutamate + ADP + phosphate + H(+) [RHEA:57928]
  L-glutamine + H2O = L-glutamate + NH4(+) [RHEA:15889]
Member: lipid II isoglutaminyl synthase (glutamine-hydrolyzing) (EC 6.3.5.13). Genes: murT (RU93_GL000700, A0A1L8QPX5)
  beta-D-GlcNAc-(1->4)-Mur2Ac(oyl-L-Ala-gamma-D-Glu-L-Lys-D-Ala-D-Ala)-di-trans,octa-cis-undecaprenyl diphosphate + L-glutamine + ATP + H2O = beta-D-GlcNAc-(1->4)-Mur2Ac(oyl-L-Ala-D-isoglutaminyl-L-Lys-D-Ala-D-Ala)-di-trans,octa-cis-undecaprenyl diphosphate + L-glutamate + ADP + phosphate + H(+) [RHEA:57928]
  beta-D-GlcNAc-(1->4)-Mur2Ac(oyl-L-Ala-gamma-D-Glu-L-Lys-D-Ala-D-Ala)-di-trans,octa-cis-undecaprenyl diphosphate + ATP = beta-D-GlcNAc-(1->4)-Mur2Ac(oyl-L-Ala-gamma-D-O-P-Glu-L-Lys-D-Ala-D-Ala)-di-trans,octa-cis-undecaprenyl diphosphate + ADP [RHEA:59488]
  beta-D-GlcNAc-(1->4)-Mur2Ac(oyl-L-Ala-gamma-D-O-P-Glu-L-Lys-D-Ala-D-Ala)-di-trans,octa-cis-undecaprenyl diphosphate + NH4(+) = beta-D-GlcNAc-(1->4)-Mur2Ac(oyl-L-Ala-D-isoglutaminyl-L-Lys-D-Ala-D-Ala)-di-trans,octa-cis-undecaprenyl diphosphate + phosphate + H(+) [RHEA:57932]
Other members. Genes: RU93_GL000723 (A0A1L8QPX2), murE (RU93_GL000345, A0A1L8QRE5), RU93_GL001901 (A0A1L8QU42), RU93_GL001415 (A0A1L8QVA9)

Pathway: peptidoglycan biosynthesis (cell wall biogenesis) in Enterococcus aquimarinus.
